# Fructose and mannose metabolism - Pseudomonas germanica
KEGG pathway pgf00051
Organism: Pseudomonas germanica (Prokaryotes > Bacteria > other Gammaproteobacteria > Pseudomonas)
Genes are placed on KEGG's reference pathway by orthology. The organism may not use every step.
Only part of this genome's gene assignments is listed here.
Class: Metabolism > Carbohydrate metabolism

## Reactions
- D-Mannose 6-phosphate <=> D-Mannose 1-phosphate (R01818, EC 5.4.2.8). Catalysed by phosphomannomutase / phosphoglucomutase: J0G10_00120, J0G10_21770.
- GDP-mannose => GDP-4-dehydro-6-deoxy-D-mannose. GDP-mannose <=> GDP-4-dehydro-6-deoxy-D-mannose + H2O (R00888, EC 4.2.1.47). Catalysed by GDPmannose 4,6-dehydratase: gmd (J0G10_21700).
- D-Fructose 1,6-bisphosphate => D-Fructose 6-phosphate. D-Fructose 1,6-bisphosphate + H2O <=> D-Fructose 6-phosphate + Orthophosphate (R00762, EC 3.1.3.11). Catalysed by fructose-1,6-bisphosphatase I: J0G10_02825.
- D-Fructose 1,6-bisphosphate <=> D-Glyceraldehyde 3-phosphate. D-Fructose 1,6-bisphosphate <=> Glycerone phosphate + D-Glyceraldehyde 3-phosphate (R01068, EC 4.1.2.13). Catalysed by fructose-bisphosphate aldolase, class II: fba (J0G10_28680).
- D-Glyceraldehyde 3-phosphate <=> Glycerone phosphate (R01015, EC 5.3.1.1). Catalysed by triosephosphate isomerase (TIM): J0G10_05105, J0G10_22645.
- D-Fructose 1-phosphate <=> Glycerone phosphate + D-Glyceraldehyde (R02568, EC 4.1.2.13). Catalysed by fructose-bisphosphate aldolase, class II: fba.
- D-Fructose 1-phosphate => D-Fructose 1,6-bisphosphate. ATP + D-Fructose 1-phosphate <=> ADP + D-Fructose 1,6-bisphosphate (R13203, EC 2.7.1.56). Catalysed by 1-phosphofructokinase: pfkB (J0G10_05215).
- GDP-D-mannuronate => (beta-D-Mannuronate)n. GDP-D-mannuronate + (beta-D-Mannuronate)n <=> (beta-D-Mannuronate)n + GDP (R08692, EC 2.4.1.33). Catalysed by mannuronan synthase: alg8 (J0G10_06070).
- (beta-D-Mannuronate)n <=> (Alginate)n (R08693, EC 5.1.3.37). Catalysed by mannuronan 5-epimerase: algG (J0G10_06050).
- alpha-D-Glucose <=> D-Fructose (R00878, EC 5.3.1.5). Catalysed by xylose isomerase: xylA (J0G10_15865).

## Modules complete in this genome
- GDP-Man biosynthesis, Fru-6P => GDP-Man (M01000)
- GDP-D-Rha biosynthesis, GDP-Man => GDP-D-Rha (M01018)
- GDP-6-deoxy-Tal biosynthesis, GDP-Man => GDP-6-deoxy-Tal (M01019)
